Oxidative phosphorylation in Mycobacterium palustre

Class: Energy metabolism. Proteins placed by automatic annotation (unreviewed entries).

Member: cytochrome-c oxidase (EC 7.1.1.9). Genes: AWC19_02655 (A0A1X1ZUZ1)
  4 Fe(II)-[cytochrome c] + O2 + 8 H(+)(in) = 4 Fe(III)-[cytochrome c] + 2 H2O + 4 H(+)(out) [RHEA:11436]
